Organism: Aliiruegeria haliotis. Proteins placed by automatic annotation (unreviewed entries).

Sub-pathway: iminoaspartate from L-aspartate (dehydrogenase route)
Step 1 of 1: aspartate dehydrogenase (EC 1.4.1.21). Genes: nadX (CLV78_11627, A0A2T0RFL4)
  L-aspartate + NAD(+) + H2O = oxaloacetate + NH4(+) + NADH + H(+) [RHEA:11788]
  L-aspartate + NADP(+) + H2O = oxaloacetate + NH4(+) + NADPH + H(+) [RHEA:11784]

Sub-pathway: nicotinate D-ribonucleotide from nicotinate
Step 1 of 1: nicotinate phosphoribosyltransferase (EC 6.3.4.21). Genes: pncB (CLV78_11076, A0A2T0RJ47)
  5-phospho-alpha-D-ribose 1-diphosphate + nicotinate + ATP + H2O = nicotinate beta-D-ribonucleotide + ADP + phosphate + diphosphate [RHEA:36163]

Sub-pathway: deamido-NAD(+) from nicotinate D-ribonucleotide
Step 1 of 1: nicotinate-nucleotide adenylyltransferase (EC 2.7.7.18). Genes: nadD (CLV78_10539, A0A2T0RPC4)
  nicotinate beta-D-ribonucleotide + ATP + H(+) = deamido-NAD(+) + diphosphate [RHEA:22860]

Sub-pathway: NAD(+) from deamido-NAD(+) (L-Gln route)
Step 1 of 1: NAD(+) synthase (glutamine-hydrolyzing) (EC 6.3.5.1). Genes: nadE (CLV78_10844, A0A2T0RKY7)
  deamido-NAD(+) + L-glutamine + ATP + H2O = L-glutamate + AMP + diphosphate + NAD(+) + H(+) [RHEA:24384]

Sub-pathway: quinolinate from L-kynurenine
Step 2 of 3: kynureninase (EC 3.7.1.3). Genes: kynU (CLV78_10141, A0A2T0RXS2)
  L-kynurenine + H2O = anthranilate + L-alanine + H(+) [RHEA:16813]
  3-hydroxy-L-kynurenine + H2O = 3-hydroxyanthranilate + L-alanine + H(+) [RHEA:25143]

Pathway: NAD(+) biosynthesis (cofactor biosynthesis) in Aliiruegeria haliotis.
